AGORA2 Coprococcus eutactus ERR1204040: Propanoate metabolism
Organism: Coprococcus eutactus ERR1204040
4 reactions and 6 genes.

reaction | equation | compartment | EC | gene rule | PMID
AACOAT: Acetoacetyl Coenzyme A:Acetate Coa-Transferase | Acetoacetate + ATP + CoA => Acetoacetyl-CoA + AMP + Diphosphate | cytosol | 6.2.1.16 | (ERR1204040.contigs.RAST.CDS.2012 or ERR1204040.contigs.RAST.CDS.1100 or ERR1204040.contigs.RAST.CDS.2768) and unknown gene | -
OBTFL: 2-Oxobutanoate formate lyase | 2-Oxobutanoate + CoA => Formate + Propanoyl-CoA | cytosol | 2.3.1.54 | ERR1204040.contigs.RAST.CDS.2666 | -
PTA2: Phosphate acetyltransferase | phosphate + Propanoyl-CoA => CoA + Propanoyl phosphate | cytosol | 2.3.1.8 | ERR1204040.contigs.RAST.CDS.2519 | -
PPAKr: Propionate kinase | ADP + Propanoyl phosphate <=> ATP + Propionate | cytosol | 2.7.2.1 | ERR1204040.contigs.RAST.CDS.2518 | -

Genes: ERR1204040.contigs.RAST.CDS.2012, ERR1204040.contigs.RAST.CDS.1100, ERR1204040.contigs.RAST.CDS.2768, ERR1204040.contigs.RAST.CDS.2666, ERR1204040.contigs.RAST.CDS.2518, ERR1204040.contigs.RAST.CDS.2519